Organism: Ananas comosus
Source: MapMan bin assignment (PLAZA 5.0)

Genes assigned to this bin (1):
- LOC109727326 (SAP-like protein BP-73)

MapMan bin: RNA biosynthesis > RNA polymerase II-dependent transcription > transcription termination > R-loop removal > plastidial DNA:RNA hybrid helicase (RHON1)
Identifier: 15.3.6.2.4
Parent bin: RNA biosynthesis > RNA polymerase II-dependent transcription > transcription termination > R-loop removal
